Regulon: PGSC0003DMG400022667 targets
Species: Solanum tuberosum
Database: PlantRegMap
Method: promoter motif matches that lie in conserved elements or pass the FunTFBS conservation filter

Targets with a functional binding site (FunTFBS) (224):
PGSC0003DMG400011047 PGSC0003DMG400006083 PGSC0003DMG400003519 PGSC0003DMG400013633 PGSC0003DMG400027317 PGSC0003DMG400003277 PGSC0003DMG402025869 PGSC0003DMG400024993 PGSC0003DMG400031345 PGSC0003DMG400014507 PGSC0003DMG401002551 PGSC0003DMG400001153 PGSC0003DMG400012496 PGSC0003DMG400006810 PGSC0003DMG400000138 PGSC0003DMG400016144 PGSC0003DMG400005846 PGSC0003DMG400014388 PGSC0003DMG402004569 PGSC0003DMG400013340 PGSC0003DMG401009896 PGSC0003DMG400026398 PGSC0003DMG400013300 PGSC0003DMG400025076 PGSC0003DMG400025296
PGSC0003DMG400042285 PGSC0003DMG400009881 PGSC0003DMG400034890 PGSC0003DMG400027385 PGSC0003DMG400034369 PGSC0003DMG400042837 PGSC0003DMG400045449 PGSC0003DMG400002716 PGSC0003DMG400027682 PGSC0003DMG400029571 PGSC0003DMG400012980 PGSC0003DMG400010077 PGSC0003DMG400023323 PGSC0003DMG400040576 PGSC0003DMG400036902 PGSC0003DMG400017420 PGSC0003DMG401009863 PGSC0003DMG401012772 PGSC0003DMG400047267 PGSC0003DMG400016363 PGSC0003DMG401014396 PGSC0003DMG400002691 PGSC0003DMG400005723 PGSC0003DMG400022915 PGSC0003DMG401017464
PGSC0003DMG400022186 PGSC0003DMG401025318 PGSC0003DMG400019637 PGSC0003DMG400008913 PGSC0003DMG400010415 PGSC0003DMG400008589 PGSC0003DMG400020103 PGSC0003DMG400001977 PGSC0003DMG400046396 PGSC0003DMG400038085 PGSC0003DMG400008290 PGSC0003DMG400006133 PGSC0003DMG401008010 PGSC0003DMG400016859 PGSC0003DMG400003001 PGSC0003DMG400045677 PGSC0003DMG400020706 PGSC0003DMG400016417 PGSC0003DMG401015202 PGSC0003DMG400030506 PGSC0003DMG400041944 PGSC0003DMG400016394 PGSC0003DMG400028012 PGSC0003DMG400024574 PGSC0003DMG400007731
PGSC0003DMG400037251 PGSC0003DMG400023013 PGSC0003DMG400017259 PGSC0003DMG400026069 PGSC0003DMG400000905 PGSC0003DMG400037543 PGSC0003DMG400035592 PGSC0003DMG400035954 PGSC0003DMG400008158 PGSC0003DMG400030879 PGSC0003DMG400013440 PGSC0003DMG400027364 PGSC0003DMG400015507 PGSC0003DMG400007975 PGSC0003DMG400040995 PGSC0003DMG400001315 PGSC0003DMG400022695 PGSC0003DMG400043645 PGSC0003DMG400015772 PGSC0003DMG402011001 PGSC0003DMG400028594 PGSC0003DMG400011056 PGSC0003DMG400001363 PGSC0003DMG400024554 PGSC0003DMG400018569
PGSC0003DMG400007372 PGSC0003DMG400016154 PGSC0003DMG400011248 PGSC0003DMG400040194 PGSC0003DMG400042597 PGSC0003DMG400045197 TCTP PGSC0003DMG400025069 PGSC0003DMG400004746 PGSC0003DMG400023058 PGSC0003DMG400029155 PGSC0003DMG400015535 PGSC0003DMG400009936 PGSC0003DMG400029561 PGSC0003DMG400040262 PGSC0003DMG400016140 PGSC0003DMG400043703 PGSC0003DMG400023374 PGSC0003DMG400035437 PGSC0003DMG400020657 PGSC0003DMG400006782 PGSC0003DMG400012453 PGSC0003DMG400020817 PGSC0003DMG400045063 PGSC0003DMG400012994
PGSC0003DMG400018162 PGSC0003DMG400029421 PGSC0003DMG400017913 PGSC0003DMG400012654 PGSC0003DMG400009964 PGSC0003DMG400001463 PGSC0003DMG400035883 PGSC0003DMG400007711 PGSC0003DMG400009208 PGSC0003DMG400031376 PGSC0003DMG401013923 PGSC0003DMG400024117 PGSC0003DMG400012395 PGSC0003DMG400035338 PGSC0003DMG400027190 PGSC0003DMG400016465 PGSC0003DMG401026419 PGSC0003DMG400000133 PGSC0003DMG400021318 PGSC0003DMG400032132 PGSC0003DMG400016501 PGSC0003DMG400016239 PGSC0003DMG401019151 PGSC0003DMG400020269 PGSC0003DMG403004568
PGSC0003DMG400033055 PGSC0003DMG400005646 PGSC0003DMG400030707 PGSC0003DMG400023442 PGSC0003DMG400018280 PGSC0003DMG400009128 PGSC0003DMG400000247 PGSC0003DMG400009887 PGSC0003DMG400016008 PGSC0003DMG400012703 PGSC0003DMG400025616 PGSC0003DMG400009196 PGSC0003DMG400016242 PGSC0003DMG402030866 PGSC0003DMG400039752 PGSC0003DMG400043095 PGSC0003DMG400003269 PGSC0003DMG400020249 PGSC0003DMG400009362 PGSC0003DMG400025502 PGSC0003DMG400029266 PGSC0003DMG400006329 PGSC0003DMG400014598 PGSC0003DMG400027944 PGSC0003DMG400001128
PGSC0003DMG400011548 PGSC0003DMG400019582 PGSC0003DMG400016205 PGSC0003DMG400005971 PGSC0003DMG400038752 PGSC0003DMG400024546 PGSC0003DMG400025040 PGSC0003DMG400029793 PGSC0003DMG400033046 PGSC0003DMG400021912 PGSC0003DMG400020475 PGSC0003DMG400005147 PGSC0003DMG400021189 PGSC0003DMG400045409 PGSC0003DMG400005779 PGSC0003DMG400011245 PGSC0003DMG400002502 PGSC0003DMG400039957 PGSC0003DMG401016399 PGSC0003DMG400018088 PGSC0003DMG400023411 PGSC0003DMG400021387 PGSC0003DMG400043953 PGSC0003DMG400015479 PGSC0003DMG400018560
PGSC0003DMG400001456 PGSC0003DMG400016284 PGSC0003DMG400031258 PGSC0003DMG400038596 PGSC0003DMG400028771 PGSC0003DMG400024501 PGSC0003DMG400011089 PGSC0003DMG400004273 PGSC0003DMG400030708 PGSC0003DMG400022216 PGSC0003DMG400041357 PGSC0003DMG400030318 PGSC0003DMG400016393 PGSC0003DMG400005795 PGSC0003DMG400009108 PGSC0003DMG400003727 PGSC0003DMG400017402 PGSC0003DMG400027903 PGSC0003DMG401001724 PGSC0003DMG400035185 PGSC0003DMG400031040 PGSC0003DMG400041905 PGSC0003DMG400026759 PGSC0003DMG400001082

Targets with a motif in a conserved element (324):
PGSC0003DMG400000702, PGSC0003DMG400006890, PGSC0003DMG400013055, PGSC0003DMG400019408, PGSC0003DMG400028250, PGSC0003DMG400025848, PGSC0003DMG400028273, PGSC0003DMG400021411, PGSC0003DMG400037923, PGSC0003DMG401030137, PGSC0003DMG400030741, PGSC0003DMG400022213, PGSC0003DMG401020176, PGSC0003DMG400002984, PGSC0003DMG400009430, PGSC0003DMG400025766, PGSC0003DMG400023876, PGSC0003DMG400004256, PGSC0003DMG400023884, PGSC0003DMG400030954, PGSC0003DMG400008254, PGSC0003DMG400017792, PGSC0003DMG400027560, PGSC0003DMG400004710, PGSC0003DMG401006689,
PGSC0003DMG400021626, PGSC0003DMG401008784, PGSC0003DMG401024041, PGSC0003DMG400000521, PGSC0003DMG400016253, PGSC0003DMG400016956, PGSC0003DMG400012528, PGSC0003DMG400011098, PGSC0003DMG401017657, PGSC0003DMG400023040, PGSC0003DMG401009709, PGSC0003DMG400014482, PGSC0003DMG400023920, PGSC0003DMG400019280, PGSC0003DMG400007990, PGSC0003DMG400008253, PGSC0003DMG400031309, PGSC0003DMG400005192, PGSC0003DMG400025970, PGSC0003DMG400003985, PGSC0003DMG400017522, PGSC0003DMG400009375, PGSC0003DMG401010692, PGSC0003DMG400001123, PGSC0003DMG400017295,
PGSC0003DMG400019391, PGSC0003DMG400002536, PGSC0003DMG400027635, PGSC0003DMG402030517, PGSC0003DMG400025047, PGSC0003DMG400042313, PGSC0003DMG400022992, PGSC0003DMG400013002, PGSC0003DMG400000210, PGSC0003DMG400008083, PGSC0003DMG400012881, PGSC0003DMG400007362, PGSC0003DMG400008259, PGSC0003DMG400004673, PGSC0003DMG400045576, PGSC0003DMG400019214, PGSC0003DMG402001309, PGSC0003DMG400027287, PGSC0003DMG400006741, PGSC0003DMG400037972, PGSC0003DMG400035320, PGSC0003DMG400035974, PGSC0003DMG400011058, PGSC0003DMG400006504, PGSC0003DMG400019959,
PGSC0003DMG400006959, PGSC0003DMG400029701, PGSC0003DMG400007434, PGSC0003DMG400029390, PGSC0003DMG400015186, PGSC0003DMG400031748, PGSC0003DMG400038556, PGSC0003DMG400007250, PGSC0003DMG400022465, PGSC0003DMG400022024, PGSC0003DMG400030564, PGSC0003DMG401023504, PGSC0003DMG400003765, PGSC0003DMG400033870, PGSC0003DMG400013436, PGSC0003DMG400029515, PGSC0003DMG400031371, PGSC0003DMG402018519, PGSC0003DMG400026170, PGSC0003DMG400006483, PGSC0003DMG400015008, PGSC0003DMG401029257, PGSC0003DMG401027032, PGSC0003DMG401011647, PGSC0003DMG400016788,
PGSC0003DMG400019360, PGSC0003DMG400019272, PGSC0003DMG400029837, PGSC0003DMG400011347, PGSC0003DMG400015665, PGSC0003DMG400046646, PGSC0003DMG400027902, PGSC0003DMG400031373, PGSC0003DMG400029411, PGSC0003DMG400010997, PGSC0003DMG400024629, PGSC0003DMG400030258, PGSC0003DMG400006034, PGSC0003DMG400028896, PGSC0003DMG400029074, PGSC0003DMG400037424, PGSC0003DMG400008445, PGSC0003DMG400035337, PGSC0003DMG400000826, PGSC0003DMG400024575, PGSC0003DMG400005978, PGSC0003DMG401013919, PGSC0003DMG400020504, PGSC0003DMG400017608, PGSC0003DMG400012984,
PGSC0003DMG400023766, PGSC0003DMG400022634, PGSC0003DMG400043876, PGSC0003DMG402008288, PGSC0003DMG400021741, PGSC0003DMG400001998, PGSC0003DMG400019508, PGSC0003DMG400014229, PGSC0003DMG400018097, PGSC0003DMG402030647, PGSC0003DMG400018222, PGSC0003DMG400029260, PGSC0003DMG400046413, PGSC0003DMG401027166, PGSC0003DMG400039743, PGSC0003DMG400004953, PGSC0003DMG400031154, PGSC0003DMG400019378, PGSC0003DMG400034304, PGSC0003DMG400001549, PGSC0003DMG401020106, PGSC0003DMG400004503, PGSC0003DMG400013659, NAD(P)H:QR, PGSC0003DMG400030665,
PGSC0003DMG400026597, PGSC0003DMG400003874, PGSC0003DMG400007705, PGSC0003DMG400019671, PGSC0003DMG400012829, PGSC0003DMG400024794, PGSC0003DMG400035240, PGSC0003DMG400026911, PGSC0003DMG400000440, PGSC0003DMG402022117, PGSC0003DMG400018655, PGSC0003DMG402012957, PGSC0003DMG401014290, PGSC0003DMG400029939, PGSC0003DMG401006284, PGSC0003DMG401011945, PGSC0003DMG400007856, PGSC0003DMG400026335, PGSC0003DMG400003304, PGSC0003DMG401001235, PGSC0003DMG401029595, PGSC0003DMG400016131, PGSC0003DMG400028355, PGSC0003DMG400008567, PGSC0003DMG400001042,
PGSC0003DMG400023181, PGSC0003DMG400014616, PGSC0003DMG400009713, PGSC0003DMG403028564, PGSC0003DMG400022845, PGSC0003DMG400024579, PGSC0003DMG400028842, PGSC0003DMG400016718, PGSC0003DMG400009111, PGSC0003DMG400018933, PGSC0003DMG400009533, PGSC0003DMG400024775, PGSC0003DMG400021956, PGSC0003DMG400029741, PGSC0003DMG401012419, PGSC0003DMG402016146, PGSC0003DMG400028514, PGSC0003DMG401017555, PGSC0003DMG400030559, PGSC0003DMG400021362, PGSC0003DMG400010426, PGSC0003DMG400027945, PGSC0003DMG400023842, PGSC0003DMG400008916, PGSC0003DMG400001508,
PGSC0003DMG400015490, PGSC0003DMG400019297, PGSC0003DMG400014381, PGSC0003DMG400026032, PGSC0003DMG400046756, PGSC0003DMG400003715, PGSC0003DMG400007998, PGSC0003DMG400003165, PGSC0003DMG400019832, PGSC0003DMG400001084, PGSC0003DMG400011658, PGSC0003DMG400020508, PGSC0003DMG400040010, PGSC0003DMG400017513, PGSC0003DMG400045005, PGSC0003DMG400030624, PGSC0003DMG400046804, PGSC0003DMG400033586, PGSC0003DMG400000196, PGSC0003DMG400014966, PGSC0003DMG400002190, PGSC0003DMG400047186, PGSC0003DMG400008002, PGSC0003DMG400013896, PGSC0003DMG400046976,
PGSC0003DMG401022150, PGSC0003DMG400005819, PGSC0003DMG400031460, PGSC0003DMG400006705, PGSC0003DMG401021901, PGSC0003DMG402016449, PGSC0003DMG400023424, PGSC0003DMG400030465, PGSC0003DMG400021405, PGSC0003DMG400017523, PGSC0003DMG400024042, PGSC0003DMG400019855, PGSC0003DMG400022210, PGSC0003DMG401018785, PGSC0003DMG401026306, PGSC0003DMG400027426, PGSC0003DMG400030992, PGSC0003DMG400000208, PGSC0003DMG401012957, PGSC0003DMG402005911, PGSC0003DMG400026082, PGSC0003DMG400016398, PGSC0003DMG400006207, PGSC0003DMG400007207, PGSC0003DMG400028384,
PGSC0003DMG400014214, PGSC0003DMG400031737, PGSC0003DMG400021421, PGSC0003DMG400001658, PGSC0003DMG400044316, PGSC0003DMG400004704, PGSC0003DMG400023742, PGSC0003DMG400001152, PGSC0003DMG402008294, PGSC0003DMG400016825, PGSC0003DMG400004643, PGSC0003DMG400028710, PGSC0003DMG400039621, PGSC0003DMG400015200, PGSC0003DMG400004078, PGSC0003DMG400010352, PGSC0003DMG400010393, PGSC0003DMG400025897, PGSC0003DMG400018564, PGSC0003DMG400009618, PGSC0003DMG400008908, PGSC0003DMG400023680, PGSC0003DMG401029354, PGSC0003DMG402015259, PGSC0003DMG403005911,
PGSC0003DMG400001620, PGSC0003DMG400007999, PGSC0003DMG400029343, PGSC0003DMG400008289, PGSC0003DMG400001348, PGSC0003DMG400000164, PGSC0003DMG400011332, PGSC0003DMG401005911, PGSC0003DMG400013760, PGSC0003DMG400005489, PGSC0003DMG400040510, PGSC0003DMG401011998, PGSC0003DMG400000820, PGSC0003DMG400018735, PGSC0003DMG400004621, PGSC0003DMG400016813, PGSC0003DMG401002654, PGSC0003DMG400026119, PGSC0003DMG400022097, PGSC0003DMG400019406, PGSC0003DMG402021239, PGSC0003DMG401020301, PGSC0003DMG400040535, PGSC0003DMG400008256, PGSC0003DMG400000616,
PGSC0003DMG400012687, PGSC0003DMG400030420, PGSC0003DMG400030421, PGSC0003DMG400027379, PGSC0003DMG400027526, PGSC0003DMG400024599, PGSC0003DMG400002493, PGSC0003DMG400003860, PGSC0003DMG400030742, PGSC0003DMG400021603, PGSC0003DMG400012122, PGSC0003DMG400015909, PGSC0003DMG400012572, PGSC0003DMG400022705, PGSC0003DMG400030359, PGSC0003DMG400020201, PGSC0003DMG402001384, PGSC0003DMG400011680, PGSC0003DMG400026430, PGSC0003DMG400042194, PGSC0003DMG400003248, PGSC0003DMG400010840, PGSC0003DMG402004944, PGSC0003DMG401023885
